Retinol metabolism in Furnarius figulus

Class: Cofactor metabolism. Proteins placed by automatic annotation (unreviewed entries).

Member: NADP-retinol dehydrogenase (EC 1.1.1.300). Genes: Rdh10 (FURFIG_R08695, A0A7K5B4X1)
  all-trans-retinol + NADP(+) = all-trans-retinal + NADPH + H(+) [RHEA:25033]
